Clusters of the STRING functional association network
Organism: Salinispora tropica CNB-440

Zinc chaperone CobW-like, C-terminal, and DNA condensation: ABP54599.1, ABP56587.1, ABP56588.1, ABP56590.1, ABP56623.1
Mostly uncharacterized, incl. NUDIX hydrolase, conserved site, and Adenylate kinase activity: ABP54143.1, ABP54179.1, ABP54180.1, ABP54440.1, ABP54441.1, ABP54442.1, ABP54443.1, ABP54444.1, ABP54445.1, ABP54446.1, ABP54447.1, ABP54448.1, ABP54449.1, ABP54450.1, ABP54451.1, ABP54521.1, ABP54522.1
Mixed, incl. NUDIX hydrolase, conserved site, and Adenylate kinase activity: ABP54143.1, ABP54441.1, ABP54442.1, ABP54443.1, ABP54444.1, ABP54445.1, ABP54446.1, ABP54447.1, ABP54448.1, ABP54449.1
Mixed, incl. Mutator MutT-like, and Adenylate kinase activity: ABP54444.1, ABP54445.1, ABP54446.1, ABP54447.1, ABP54448.1
Mixed, incl. Cation transmembrane transporter activity, and Copper transport protein C/D: ABP52502.1, ABP52503.1, ABP52504.1, ABP52603.1, ABP52604.1, ABP52605.1, ABP52607.1, ABP52608.1, ABP52609.1, ABP52611.1, ABP52656.1, ABP52657.1, ABP52658.1, ABP52659.1, ABP52787.1, ABP52930.1, ABP52931.1, ABP52932.1, ABP52933.1, ABP52975.1, ABP53591.1, ABP53592.1, ABP53593.1, ABP53594.1, ABP53595.1, nhaA2, ABP54046.1, ABP54114.1, ABP54115.1, ABP54117.1, ABP54118.1, ABP54119.1, ABP54120.1, ABP54121.1, ABP54122.1, ABP54125.1, ABP54465.1, ABP54466.1, ABP54467.1, nhaA1, ABP55031.1, ABP55032.1, ABP55033.1, ABP55034.1, ABP55035.1, ABP55102.1, ABP55825.1
Mostly uncharacterized, incl. E1-E2 ATPase, and Copper transport protein C/D: ABP52502.1, ABP52503.1, ABP52504.1, ABP52656.1, ABP52657.1, ABP52658.1, ABP52659.1, ABP52787.1, ABP52930.1, ABP52931.1, ABP52932.1, ABP52933.1, ABP53591.1, ABP53592.1, ABP53593.1, ABP53594.1, ABP53595.1, nhaA2, ABP54046.1, ABP54114.1, ABP54115.1, ABP54117.1, ABP54118.1, ABP54119.1, ABP54120.1, ABP54121.1, ABP54122.1, ABP54125.1, ABP54465.1, ABP54466.1, ABP54467.1, nhaA1, ABP55031.1, ABP55032.1, ABP55033.1, ABP55034.1, ABP55035.1, ABP55102.1, ABP55825.1
Mixed, incl. E1-E2 ATPase, and Copper transport protein C/D: ABP52502.1, ABP52503.1, ABP52504.1, ABP52657.1, ABP52658.1, ABP52659.1, ABP52787.1, ABP52930.1, ABP52931.1, ABP52932.1, ABP52933.1, ABP53591.1, ABP53592.1, ABP53593.1, ABP53594.1, ABP53595.1, nhaA2, ABP54046.1, ABP54465.1, ABP54466.1, ABP54467.1, nhaA1, ABP55031.1, ABP55032.1, ABP55033.1, ABP55034.1, ABP55035.1, ABP55102.1, ABP55825.1
Mixed, incl. Copper transport protein C/D, and Thioredoxin-like fold: ABP52657.1, ABP52658.1, ABP52659.1, ABP53591.1, ABP53592.1, ABP53593.1, ABP53594.1, ABP53595.1, nhaA2, nhaA1, ABP55031.1, ABP55032.1, ABP55033.1, ABP55034.1, ABP55035.1, ABP55825.1
Copper transport protein C/D, and Peroxidase: ABP52657.1, ABP53593.1, ABP53594.1, ABP55033.1, ABP55034.1, ABP55035.1
Sodium, and Thioredoxin-like fold: ABP52658.1, ABP52659.1, nhaA2, nhaA1, ABP55825.1
Mixed, incl. E1-E2 ATPase, and Heavy-metal-associated domain: ABP52502.1, ABP52503.1, ABP52504.1, ABP52930.1, ABP52931.1, ABP52932.1, ABP52933.1, ABP54046.1, ABP54465.1, ABP54466.1, ABP54467.1
Heavy-metal-associated domain, and Metal-sensitive transcriptional repressor: ABP52930.1, ABP52931.1, ABP52932.1, ABP52933.1, ABP54046.1
DExx box DNA helicase domain superfamily, and Recombinational repair: ABP56179.1, ABP56180.1, ABP56248.1, radA, disA
Mixed, incl. Dynamin family, and Rieske iron-sulphur protein: ABP54115.1, ABP54118.1, ABP54119.1, ABP54120.1, ABP54121.1, ABP54122.1
Mixed, incl. Cation/H+ exchanger, and ArsR-type transcription regulator, HTH motif: ABP52603.1, ABP52604.1, ABP52605.1, ABP52607.1, ABP52608.1, ABP52609.1, ABP52611.1
Mixed, incl. Metallo-beta-lactamase superfamily, and Pyridine nucleotide-disulphide oxidoreductase: ABP52769.1, ABP53623.1, ABP53624.1, ABP53632.1, ABP53991.1, ABP54075.1, ABP54076.1, ABP54077.1, ABP54078.1, ABP54280.1, ABP54419.1, ABP54420.1, ABP54534.1, ABP54535.1, ABP54536.1, ABP54537.1, ABP54538.1, ABP54539.1, ABP55271.1, ABP55272.1, ABP55410.1, vapC, ABP55543.1, ABP55544.1, ABP55546.1, ABP55549.1, ABP55550.1, ABP55551.1, ABP56775.1
Mixed, incl. Metallo-beta-lactamase superfamily, and Pyridine nucleotide-disulphide oxidoreductase: ABP52769.1, ABP53632.1, ABP54075.1, ABP54076.1, ABP54077.1, ABP54078.1, ABP54280.1, ABP54419.1, ABP54420.1, ABP54534.1, ABP54535.1, ABP54536.1, ABP54537.1, ABP54538.1, ABP54539.1, ABP55410.1, vapC, ABP55543.1, ABP55544.1, ABP55546.1, ABP55549.1, ABP55550.1, ABP55551.1, ABP56775.1
Mixed, incl. Metallo-beta-lactamase superfamily, and Pyridine nucleotide-disulphide oxidoreductase: ABP52769.1, ABP53632.1, ABP54075.1, ABP54076.1, ABP54077.1, ABP54078.1, ABP54280.1, ABP54419.1, ABP54420.1, ABP54534.1, ABP54535.1, ABP54536.1, ABP54537.1, ABP54538.1, ABP54539.1, ABP55410.1, ABP56775.1
Mixed, incl. Metallo-beta-lactamase superfamily, and DsrEFH-like: ABP52769.1, ABP53632.1, ABP54075.1, ABP54076.1, ABP54077.1, ABP54078.1, ABP54280.1, ABP54419.1, ABP54420.1, ABP54537.1, ABP55410.1, ABP56775.1
Sulfur dioxygenase activity, and D-isomer specific 2-hydroxyacid dehydrogenase, catalytic domain: ABP53632.1, ABP54280.1, ABP54419.1, ABP54537.1, ABP55410.1
Mixed, incl. Metal-sensitive transcriptional repressor, and Thiosulphate sulfurtransferase, conserved site: ABP54534.1, ABP54535.1, ABP54536.1, ABP54538.1, ABP54539.1
Mixed, incl. PIN domain, and MDMPI C-terminal domain: vapC, ABP55543.1, ABP55544.1, ABP55546.1, ABP55549.1, ABP55550.1, ABP55551.1
Mixed, incl. tRNA thio-modification, and Response to pH: ABP53623.1, ABP53624.1, ABP53991.1, ABP55271.1, ABP55272.1
Endodeoxyribonuclease complex, and DNA catabolic process: xseB, xseA, mfd, recX, ruvC, ruvA, ruvB, ABP54783.1, uvrC, uvrA, uvrB
Mostly uncharacterized, incl. Transcription cis-regulatory region binding, and GYD domain: ABP52745.1, ABP52746.1, ABP52747.1, ABP53335.1, ABP53721.1, ABP53722.1, ABP53723.1, ABP53724.1, ABP54003.1, ABP54004.1, ABP54005.1, ABP54006.1, ABP54007.1, ABP54418.1, ABP54801.1, ABP54802.1, ABP54803.1, ABP55404.1, ABP55405.1, ABP55406.1, ABP55752.1
Mostly uncharacterized, incl. Amino sugar biosynthetic process, and Cytochrome C biogenesis protein transmembrane region: ABP52745.1, ABP52746.1, ABP52747.1, ABP53721.1, ABP53722.1, ABP53723.1, ABP53724.1, ABP54003.1, ABP54004.1, ABP54005.1, ABP54006.1, ABP54007.1, ABP54418.1
Mixed, incl. Acyltransferase family, and NAD(P)-binding Rossmann-like domain: ABP52745.1, ABP52746.1, ABP52747.1, ABP53721.1, ABP53722.1, ABP53723.1, ABP53724.1
DNA excision, and DNA catabolic process: xseB, xseA, uvrC, uvrA, uvrB
Mixed, incl. Amino sugar biosynthetic process, and Cytochrome C biogenesis protein transmembrane region: ABP54003.1, ABP54004.1, ABP54005.1, ABP54006.1, ABP54007.1
Mixed, incl. GYD domain, and Bacterial PH domain: ABP53335.1, ABP54801.1, ABP54802.1, ABP54803.1, ABP55752.1
Mixed, incl. RNA polymerase sigma-70 like, and Pyruvate kinase-like domain superfamily: ABP52560.1, ABP52561.1, ABP52562.1, ABP52564.1, ABP52565.1, ABP52568.1, ABP52834.1, ABP52835.1, ABP52936.1, ABP52937.1, ABP52938.1, ABP52939.1, ABP52940.1, ABP52941.1, ABP52942.1, ABP52943.1, ABP52944.1, ABP52946.1, ABP52947.1, ABP52948.1, ABP52949.1, ABP53144.1, ABP53145.1, ABP53200.1, ABP53330.1, ABP53331.1, ABP53332.1, ABP54069.1, ABP54070.1, ABP54181.1, ABP54182.1, ABP54183.1, ABP54185.1, ABP54573.1, ABP54574.1, ABP54575.1, ABP54865.1, ABP56807.1, ABP56808.1, ABP56809.1, ABP56813.1, ABP56814.1, ABP56871.1, ABP56926.1, ABP56927.1, ABP56928.1, ABP56929.1, ABP56930.1, ABP56931.1, ABP56998.1, ABP56999.1, ABP57000.1, ABP57001.1
Mixed, incl. Pyruvate kinase-like domain superfamily, and MmgE/PrpD: ABP52568.1, ABP52936.1, ABP52937.1, ABP52938.1, ABP52939.1, ABP52940.1, ABP52941.1, ABP52942.1, ABP52943.1, ABP52944.1, ABP52946.1, ABP52947.1, ABP52948.1, ABP52949.1, ABP53144.1, ABP53145.1, ABP53200.1, ABP54069.1, ABP54070.1, ABP54181.1, ABP54182.1, ABP54183.1, ABP54185.1, ABP54573.1, ABP54574.1, ABP54575.1, ABP54865.1, ABP56807.1, ABP56808.1, ABP56809.1, ABP56813.1, ABP56814.1, ABP56871.1
Mixed, incl. Pyruvate kinase-like domain superfamily, and MmgE/PrpD: ABP52568.1, ABP52936.1, ABP52937.1, ABP52938.1, ABP52939.1, ABP52940.1, ABP52941.1, ABP52942.1, ABP52943.1, ABP52944.1, ABP52946.1, ABP52947.1, ABP52948.1, ABP52949.1, ABP53200.1, ABP54069.1, ABP54070.1, ABP54181.1, ABP54182.1, ABP54183.1, ABP54185.1, ABP54865.1, ABP56807.1, ABP56808.1, ABP56809.1, ABP56813.1, ABP56814.1, ABP56871.1
Mixed, incl. Citrate lyase beta subunit-like, and 3-hydroxyacyl-[acyl-carrier-protein] dehydratase activity: ABP52936.1, ABP52937.1, ABP52938.1, ABP52939.1, ABP52940.1, ABP52941.1, ABP52942.1, ABP52943.1, ABP52944.1, ABP52946.1, ABP52947.1, ABP52948.1, ABP52949.1, ABP53200.1, ABP54181.1, ABP54182.1, ABP54183.1, ABP54185.1
Mostly uncharacterized, incl. JmjC domain, and Aminopeptidase P, N-terminal: ABP52936.1, ABP52937.1, ABP52938.1, ABP52939.1, ABP52940.1, ABP52941.1, ABP52942.1, ABP52943.1, ABP52946.1, ABP52948.1, ABP52949.1
Mixed, incl. Anti-sigma factor, zinc-finger domain superfamily, and Sigma-70, region 4: ABP52937.1, ABP52938.1, ABP52939.1, ABP52940.1, ABP52941.1
Citrate lyase beta subunit-like, and 3-hydroxyacyl-[acyl-carrier-protein] dehydratase activity: ABP52944.1, ABP52947.1, ABP53200.1, ABP54183.1, ABP54185.1
Mixed, incl. MmgE/PrpD, and ICL/PEPM domain: ABP52568.1, ABP54069.1, ABP54070.1, ABP54865.1, ABP56807.1, ABP56808.1, ABP56809.1, ABP56813.1, ABP56814.1, ABP56871.1
ICL/PEPM domain, and MmgE/PrpD: ABP52568.1, ABP54069.1, ABP54070.1, ABP54865.1, ABP56871.1
Mixed, incl. MmgE/PrpD, and ESAT-6-like superfamily: ABP56807.1, ABP56808.1, ABP56809.1, ABP56813.1, ABP56814.1
